One subsystem of EMBL GEMs Caballeronia concitans, a genome-scale metabolic model of Caballeronia concitans: 14 reactions and 20 genes.
The model file names no subsystems; reactions are grouped by the subsystem or pathway that their identifiers have in BiGG, VMH, KEGG or MetaCyc, so a group may be only a fragment of its pathway.

- 4-Hydroxybenzoate + H+ + NADPH + O2 → H2O + NADP+ + 3,4-Dihydroxybenzoate in the cytosol. 4 hydroxybenzoate NADPHoxygen oxidoreductase  3 hydroxylating (EC 1.14.13.33), encoded by WP_040052364.1.
- O2 + 3,4-Dihydroxybenzoate → 2 H+ + Cis,cis-Butadiene-1,2,4-tricarboxylate in the cytosol. Protocatechuate 3 4 dioxygenase (EC 1.13.11.3), encoded by WP_040052032.1 and WP_040052033.1.
- H+ + Cis,cis-Butadiene-1,2,4-tricarboxylate → 4-Carboxymuconolactone in the cytosol. MUCCY kt (EC 5.5.1.2), encoded by WP_040049352.1.
- H+ + 4-Carboxymuconolactone → CO2 + 5-Oxo-4,5-dihydrofuran-2-acetate in the cytosol. 4CMLCL kt (EC 4.1.1.44), encoded by WP_040049354.1.
- Mucolactone ⇌ 5-Oxo-4,5-dihydrofuran-2-acetate in the cytosol. Mucolactone isomerase (EC 5.3.3.4), encoded by WP_040051922.1.
- H2O + 5-Oxo-4,5-dihydrofuran-2-acetate → H+ + 3-Oxoadipate in the cytosol. 3-oxoadipate enol-lactone hydrolase (EC 3.1.1.24), encoded by WP_040049353.1 or WP_087127812.1.
- Succinyl-CoA + 3-Oxoadipate → 3-Oxoadipyl-CoA + Succinate in the cytosol. 3-oxoadipate CoA-transferase (EC 2.8.3.6), encoded by WP_040049349.1 and WP_040049350.1.
- H+ + NADH + O2 + Benzoate → NAD+ + Cis-1,2-Dihydroxycyclohexa-3,5-diene-1-carboxylate in the cytosol. Benzoate 1,2-dioxygenase (EC 1.14.12.10), encoded by (WP_040051916.1 and WP_040051917.1) or (WP_040051916.1 and WP_040051917.1 and WP_040051918.1).
- NAD+ + Cis-1,2-Dihydroxycyclohexa-3,5-diene-1-carboxylate → CO2 + NADH + Catechol in the cytosol. 1,2-dihydrodihydroxybenzoate dehydrogenase (EC 1.3.1.25), encoded by WP_040051915.1.
- O2 + Catechol → 2 H+ + Cis,cis-Muconate in the cytosol. Catechol 1,2-dioxygenase; (EC 1.13.11.1), encoded by WP_040051919.1.
- H+ + Cis,cis-Muconate ⇌ Mucolactone in the cytosol. Muconate cycloisomerase (EC 5.5.1.1), encoded by WP_040051921.1.
- 3-Dehydroshikimate → H2O + 3,4-Dihydroxybenzoate in the cytosol. Dehydroshikimate dehydratase (EC 4.2.1.118), encoded by WP_087127937.1.
- H2O + NAD+ + Vanillin → 2 H+ + NADH + Vanillate in the cytosol. VanillinNAD oxidoreductase (EC 1.2.1.67), encoded by WP_040050053.1.
- H+ + NADH + O2 + Vanillate → Formaldehyde + H2O + NAD+ + 3,4-Dihydroxybenzoate in the cytosol. Vanillateoxygen oxidoreductase  demethylating (EC 1.14.13.82), encoded by WP_040048438.1 and WP_040053310.1.

Subsystem: Aromatic Compounds Degradation, B Ketoadipate pathway